Na+-translocating Fd:NADH oxidoreductase in Venatoribacter cucullus ASxL5

Genome GCF_016132445.1 (Gammaproteobacteria); 6 of 6 orthologous groups present.

- RnfA, Na+-translocating ferredoxin:NAD+ oxidoreductase RNF, RnfA subunit (COG4657; EC 7.2.1.2): GJQ55_RS05640 (WP_228346534.1, 193 aa)
  2 reduced [2Fe-2S]-[ferredoxin] + Na(+)(in) + NAD(+) + H(+) = 2 oxidized [2Fe-2S]-[ferredoxin] + Na(+)(out) + NADH
- RnfB, Na+-translocating ferredoxin:NAD+ oxidoreductase RNF, RnfB subunit (COG2878; EC 7.2.1.2): GJQ55_RS05635 (WP_228346533.1, 202 aa)
  2 reduced [2Fe-2S]-[ferredoxin] + Na(+)(in) + NAD(+) + H(+) = 2 oxidized [2Fe-2S]-[ferredoxin] + Na(+)(out) + NADH
- RnfC, Na+-translocating ferredoxin:NAD+ oxidoreductase  RNF, RnfC subunit (COG4656; EC 7.2.1.2): GJQ55_RS05630 (WP_228346532.1, 750 aa)
  2 reduced [2Fe-2S]-[ferredoxin] + Na(+)(in) + NAD(+) + H(+) = 2 oxidized [2Fe-2S]-[ferredoxin] + Na(+)(out) + NADH
- RnfD, Na+-translocating ferredoxin:NAD+ oxidoreductase  RNF, RnfD subunit (COG4658; EC 7.2.1.2): GJQ55_RS05625 (WP_228346531.1, 349 aa)
  2 reduced [2Fe-2S]-[ferredoxin] + Na(+)(in) + NAD(+) + H(+) = 2 oxidized [2Fe-2S]-[ferredoxin] + Na(+)(out) + NADH
- RnfE, Na+-translocating ferredoxin:NAD+ oxidoreductase  RNF, RnfE subunit (COG4660; EC 7.2.1.2): GJQ55_RS05615 (WP_228346527.1, 237 aa)
  2 reduced [2Fe-2S]-[ferredoxin] + Na(+)(in) + NAD(+) + H(+) = 2 oxidized [2Fe-2S]-[ferredoxin] + Na(+)(out) + NADH
- RnfG, Na+-translocating ferredoxin:NAD+ oxidoreductase RNF, RnfG subunit (COG4659; EC 7.2.1.2): GJQ55_RS05620 (WP_228346529.1, 222 aa)
  2 reduced [2Fe-2S]-[ferredoxin] + Na(+)(in) + NAD(+) + H(+) = 2 oxidized [2Fe-2S]-[ferredoxin] + Na(+)(out) + NADH
